Organism: Quercus lobata
Source: MapMan bin assignment (PLAZA 5.0)

Genes assigned to this bin (5):
BPM1, LOC115971976, QL01p007331, QL07p018035, QL08p061356

MapMan bin: Protein homeostasis > ubiquitin-proteasome system > ubiquitin-fold protein conjugation > Cullin-based ubiquitylation complexes > CUL3-BTB E3 ubiquitin ligase complexes > BTB/POZ substrate adaptor activities > substrate adaptor (BPM)
Identifier: 19.2.2.8.2.2.6
Parent bin: Protein homeostasis > ubiquitin-proteasome system > ubiquitin-fold protein conjugation > Cullin-based ubiquitylation complexes > CUL3-BTB E3 ubiquitin ligase complexes > BTB/POZ substrate adaptor activities
